A KEGG organism pathway
Organism: Collinsella sp. zg1085 (Prokaryotes > Bacteria > Actinomycetota > Collinsella)
Projected from a reference pathway through KEGG orthologs, so not all of it need apply to this organism.

[Reactions]
L-Tyrosine <=> 3-(4-Hydroxyphenyl)pyruvate. L-Tyrosine + 2-Oxoglutarate <=> 3-(4-Hydroxyphenyl)pyruvate + L-Glutamate (R00734, EC 2.6.1.1). Catalysed by aspartate aminotransferase: KPC83_00540.
3,4-Dihydroxyphenylethyleneglycol <=> 3,4-Dihydroxymandelaldehyde. 3,4-Dihydroxyphenylethyleneglycol + NAD+ <=> 3,4-Dihydroxymandelaldehyde + NADH + H+ (R04880, EC 1.1.1.1). Catalysed by acetaldehyde dehydrogenase / alcohol dehydrogenase: adhE (KPC83_04610).

This pathway is Tyrosine metabolism - Collinsella sp. zg1085.
KEGG pathway coll00350
Class: Metabolism > Amino acid metabolism
